L-cysteine biosynthesis in Gracilibacillus kekensis

Class: Amino-acid biosynthesis. Proteins placed by automatic annotation (unreviewed entries).

Sub-pathway: L-cysteine from L-serine
Step 1 of 2: serine O-acetyltransferase (EC 2.3.1.30). Genes: SAMN05216179_3777 (A0A1M7QYD3)
  L-serine + acetyl-CoA = O-acetyl-L-serine + CoA [RHEA:24560]
Step 2 of 2: cysteine synthase (EC 2.5.1.47). Genes: SAMN05216179_2332 (A0A1M7PLX9), SAMN05216179_3797 (A0A1M7QZJ1)
  O-acetyl-L-serine + hydrogen sulfide = L-cysteine + acetate [RHEA:14829]
